MapMan bin: Protein modification > lipidation
Species: Fragaria vesca
Database: MapMan bin assignment (PLAZA 5.0)
Identifier: 18.3
Parent bin: Protein modification
Child terms with annotated genes: Protein modification > lipidation > N-terminal myristoylation (1); Protein modification > lipidation > Cys-linked prenylation (4); Protein modification > lipidation > Cys-linked S-acylation (2); Protein modification > lipidation > glycophosphatidylinositol (GPI) anchor addition (24)

Protein modification > lipidation > N-terminal myristoylation (1):
FvH4_1g07930

Protein modification > lipidation > Cys-linked prenylation (4):
- FvH4_1g24860
- FvH4_6g50640
- FvH4_7g22110
- FvH4_4g10680

Protein modification > lipidation > Cys-linked S-acylation (2):
- FvH4_2g10900
- FvH4_1g02030

Protein modification > lipidation > glycophosphatidylinositol (GPI) anchor addition (24):
- FvH4_1g10271
- FvH4_5g22760
- FvH4_1g22930
- FvH4_5g29260
- FvH4_2g18730
- FvH4_5g18980
- FvH4_5g04770
- FvH4_3g44841
- FvH4_6g28300
- FvH4_4g21830
- FvH4_6g51190
- FvH4_2g14913
- FvH4_6g02380
- FvH4_6g24900
- FvH4_5g01570
- FvH4_3g45430
- FvH4_7g18930
- FvH4_6g50180
- FvH4_2g18680
- FvH4_4g09660
- FvH4_6g19460
- FvH4_5g18940
- FvH4_2g15820
- FvH4_7g08700
